Pinene, camphor and geraniol degradation - Shewanella piezotolerans
KEGG pathway swp00907
Organism: Shewanella piezotolerans (Prokaryotes > Bacteria > other Gammaproteobacteria > Shewanella)
Genes are placed on KEGG's reference pathway by orthology. The organism may not use every step.
Class: Metabolism > Metabolism of terpenoids and polyketides

Reactions
  3-Hydroxy-3-(4-methylpent-3-en-1-yl)glutaryl-CoA => 7-Methyl-3-oxo-6-octenoyl-CoA. 3-Hydroxy-3-(4-methylpent-3-en-1-yl)glutaryl-CoA <=> 7-Methyl-3-oxo-6-octenoyl-CoA + Acetate (R08090, EC 4.1.3.4). Catalysed by hydroxymethylglutaryl-CoA lyase: swp_3448.
  7-Methyl-3-oxo-6-octenoyl-CoA => 5-Methylhex-4-enoyl-CoA. 7-Methyl-3-oxo-6-octenoyl-CoA + CoA <=> 5-Methylhex-4-enoyl-CoA + Acetyl-CoA (R08091, EC 2.3.1.16). Catalysed by acetyl-CoA acyltransferase: swp_0034, swp_3140.
  (2E)-5-Methylhexa-2,4-dienoyl-CoA => 3-Hydroxy-5-methylhex-4-enoyl-CoA. (2E)-5-Methylhexa-2,4-dienoyl-CoA + H2O <=> 3-Hydroxy-5-methylhex-4-enoyl-CoA (R08093, EC 4.2.1.17). Catalysed by 3-hydroxyacyl-CoA dehydrogenase / enoyl-CoA hydratase / 3-hydroxybutyryl-CoA epimerase: swp_3139; 3-hydroxyacyl-CoA dehydrogenase / enoyl-CoA hydratase / 3-hydroxybutyryl-CoA epimerase / enoyl-CoA isomerase: swp_0035.
  3-Hydroxy-5-methylhex-4-enoyl-CoA => 5-Methyl-3-oxo-4-hexenoyl-CoA. 3-Hydroxy-5-methylhex-4-enoyl-CoA + NAD+ <=> 5-Methyl-3-oxo-4-hexenoyl-CoA + NADH + H+ (R08094, EC 1.1.1.35). Catalysed by 3-hydroxyacyl-CoA dehydrogenase / enoyl-CoA hydratase / 3-hydroxybutyryl-CoA epimerase: swp_3139; 3-hydroxyacyl-CoA dehydrogenase / enoyl-CoA hydratase / 3-hydroxybutyryl-CoA epimerase / enoyl-CoA isomerase: swp_0035.
  5-Methyl-3-oxo-4-hexenoyl-CoA => 3-Methylcrotonyl-CoA. 5-Methyl-3-oxo-4-hexenoyl-CoA + CoA <=> 3-Methylcrotonyl-CoA + Acetyl-CoA (R08095, EC 2.3.1.16). Catalysed by acetyl-CoA acyltransferase: swp_0034, swp_3140.
  cis-2-Methyl-5-isopropylhexa-2,5-dienoyl-CoA => 3-Hydroxy-2,6-dimethyl-5-methylene-heptanoyl-CoA. cis-2-Methyl-5-isopropylhexa-2,5-dienoyl-CoA + H2O <=> 3-Hydroxy-2,6-dimethyl-5-methylene-heptanoyl-CoA (R06411, EC 4.2.1.17). Catalysed by 3-hydroxyacyl-CoA dehydrogenase / enoyl-CoA hydratase / 3-hydroxybutyryl-CoA epimerase: swp_3139; 3-hydroxyacyl-CoA dehydrogenase / enoyl-CoA hydratase / 3-hydroxybutyryl-CoA epimerase / enoyl-CoA isomerase: swp_0035.
  trans-2-Methyl-5-isopropylhexa-2,5-dienoyl-CoA => 3-Hydroxy-2,6-dimethyl-5-methylene-heptanoyl-CoA. trans-2-Methyl-5-isopropylhexa-2,5-dienoyl-CoA + H2O <=> 3-Hydroxy-2,6-dimethyl-5-methylene-heptanoyl-CoA (R06412, EC 4.2.1.17). Catalysed by 3-hydroxyacyl-CoA dehydrogenase / enoyl-CoA hydratase / 3-hydroxybutyryl-CoA epimerase: swp_3139; 3-hydroxyacyl-CoA dehydrogenase / enoyl-CoA hydratase / 3-hydroxybutyryl-CoA epimerase / enoyl-CoA isomerase: swp_0035.
